One subsystem of EMBL GEMs Colwellia psychrerythraea 34H 34H BAA 681, a genome-scale metabolic model of Colwellia psychrerythraea 34H 34H BAA 681: 10 reactions and 10 genes.
The model file names no subsystems; reactions are grouped by the subsystem or pathway that their identifiers have in BiGG, VMH, KEGG or MetaCyc, so a group may be only a fragment of its pathway.

reaction | equation | compartment | EC | gene rule | PMID
Allantoinase | Allantoin + H2O -> Allantoate + H+ | cytosol | 3.5.2.5 | WP_011045586.1 | -
GLYCL 2 | CO2 + 5,10-Methylenetetrahydrofolate + NADH + Ammonium -> Glycine + NAD+ + 5,6,7,8-Tetrahydrofolate | cytosol | 2.1.2.10 | WP_011044589.1 | -
Nitrate reductase (Ubiquinol-8) | Ubiquinol-8 [cytosol] + Nitrate [periplasm] -> Ubiquinone-8 [cytosol] + H2O [periplasm] + Nitrite [periplasm] | several | - | WP_011041893.1 and WP_011041894.1 and WP_011041895.1 | -
Nitrate reductase (Menaquinol-8) (periplasm) | Menaquinol 8 [cytosol] + Nitrate [periplasm] -> Menaquinone 8 [cytosol] + H2O [periplasm] + Nitrite [periplasm] | several | 1.7.99.4 | WP_011041893.1 and WP_011041894.1 and WP_011041895.1 | -
Nitric oxide dioxygenase | NADH + 2 Nitric oxide + 2 O2 -> H+ + NAD+ + 2 Nitrate | cytosol | 1.14.12.17 | WP_011041697.1 | -
Ferredoxin-nitrate reductase | 2 H+ + Nitrate + 2 Reduced ferredoxin -> H2O + Nitrite + 2 Oxidized ferredoxin | cytosol | 1.7.7.2 | WP_011045664.1 | -
Nitric oxide dioxygenase | NADPH + 2 Nitric oxide + 2 O2 -> H+ + NADP+ + 2 Nitrate | cytosol | 1.14.12.17 | WP_011041697.1 | -
Nitric Oxide reductase (cytochrome b) periplasmic | Menaquinol 8 [cytosol] + 2 Nitric oxide [periplasm] -> Menaquinone 8 [cytosol] + H2O [periplasm] + Nitrous oxide [periplasm] | several | - | WP_011041451.1 | -
Tyramine:oxygen oxidoreductase(deaminating)(flavin-containing) (periplasm) | H2O + O2 + Tyramine -> 4-Hydroxyphenylacetaldehyde + Hydrogen peroxide + Ammonium | periplasm | 1.4.99.4 | - | -
Ureidoglycolate hydrolase | 2 H+ + H2O + (-)-Ureidoglycolate -> CO2 + Glyoxylate + 2 Ammonium | cytosol | 3.5.3.19 | WP_011043009.1 or WP_011045590.1 | -

Genes: WP_011045586.1, WP_011044589.1, WP_011045664.1, WP_011041893.1, WP_011041894.1, WP_011041895.1, WP_011041697.1, WP_011041451.1, WP_011043009.1, WP_011045590.1

Subsystem: Nitrogen metabolism